EMBL GEMs Parageobacillus caldoxylosilyticus NBRC 107762: Membrane Metabolism
Organism: Parageobacillus caldoxylosilyticus NBRC 107762
9 reactions and 1 gene.
The model file names no subsystems; reactions are grouped by the subsystem or pathway that their identifiers have in BiGG, VMH, KEGG or MetaCyc, so a group may be only a fragment of its pathway.

- 3 H+ + (S)-Methylmalonyl-CoA + 2 NADPH + Arachidic acid => CO2 + CoA + H2O + 2 NADP+ + Methyl behenic acid in the cytosol. FASm220, encoded by WP_017437707.1.
- 3 H+ + (S)-Methylmalonyl-CoA + 2 NADPH + Methyl behenic acid => CO2 + CoA + H2O + 2 NADP+ + Dimethyl lignoceric acid in the cytosol. FASm240, encoded by WP_017437707.1.
- 3 H+ + (S)-Methylmalonyl-CoA + 2 NADPH + Dimethyl lignoceric acid => CO2 + CoA + H2O + 2 NADP+ + Tri-methyl hexacosanoate in the cytosol. FASm260, encoded by WP_017437707.1.
- 3 H+ + (S)-Methylmalonyl-CoA + 2 NADPH + Tri-methyl hexacosanoate => CO2 + CoA + H2O + 2 NADP+ + Tetra-methyl octacosanoate in the cytosol. FASm280, encoded by WP_017437707.1.
- 2 H+ + 2 Tetra-methyl octacosanoate + Phthiocerol A => 2 H2O + Phthiocerol dimycocerosate A (Mtb) in the cytosol. PDIMAS, no gene assigned.
- 14 H+ + 2 Malonyl-CoA + 2 (S)-Methylmalonyl-CoA + 10 NADPH + Eicosanoyl-ACP (n-C20:0) => 2 CO2 + 4 CoA + 5 H2O + 10 NADP+ + Phthiocerol precursor bound ACP in the cytosol. PREPTHS, no gene assigned.
- H2O + Phthiocerol precursor bound ACP => Acyl carrier protein + H+ + Phthiocerol precursor in the cytosol. PREPHACPH, no gene assigned.
- H+ + Phthiocerol precursor => CO2 + Phthiodolone in the cytosol. PHTHDLS, no gene assigned.
- S-Adenosyl-L-methionine + NADPH + Phthiodolone => S-Adenosyl-L-homocysteine + NADP+ + Phthiocerol A in the cytosol. PHTHS, no gene assigned.